A KEGG organism pathway
Organism: Arsenophonus apicola ArsBeeUS (Prokaryotes > Bacteria > Enterobacteria > Arsenophonus)
Projected from a reference pathway through KEGG orthologs, so not all of it need apply to this organism.

Interactions and regulation (reference wiring, genes placed by orthology):
  Orthophosphate is linked to the complex of pstB + pstA + pstC + pstS (relation type not given).
  L-Arginine is linked to the complex of artP + artQ + artM + artJ (relation type not given).
  L-Glutamate/L-Aspartate is linked to LDL57_10835 [gltL] (relation type not given).
  Spermidine/Putrescine is linked to the complex of potA + potB + potC + potD (relation type not given).
  Thiamine is linked to the complex of thiQ + thiP + thiB (relation type not given).
  Molybdate is linked to the complex of modC + modB + modA (relation type not given).
  Lipoprotein is linked to the complex of lolD + lolC/lolE (relation type not given).
  Lipopolysaccharide is linked to the complex of lptB + lptG + lptF (relation type not given).
  Betaine/Choline/L-Proline is linked to the complex of proV + proW + proX (relation type not given).
  D-Methionine is linked to the complex of metN/LDL57_01820 [metN] + metI/LDL57_01825 [metI] + LDL57_01835 [metQ]/LDL57_03545 [metQ] (relation type not given).
  Dipeptide/Heme/5-Aminolevulinate is linked to the complex of LDL57_15005 [dppF] + dppD + dppC + dppB + LDL57_15025 [dppA] (relation type not given).
  Nickel(2+) is linked to the complex of nikE + LDL57_12375 [nikD] + nikC + nikB + nikA (relation type not given).
  Phospholipid is linked to the complex of mlaF + mlaE + mlaC + mlaD + mlaB (relation type not given).
  Coelichelin/Fe-enterobactin is linked to the complex of LDL57_13605 [fagD] + LDL57_13600 [fepD] + LDL57_13590 [fepC] + LDL57_13595 [fepG] (relation type not given).
  Zinc cation is linked to the complex of znuC + znuB + znuA (relation type not given).
  Fe2+/Manganese is linked to the complex of LDL57_09160 [sitB] + LDL57_09170 [sitD] + LDL57_09165 [sitC] + LDL57_09155 [sitA] (relation type not given).

Genes:
  LDL57_00280: type I secretion system permease/ATPase [K12536]
  pstS (LDL57_00715): phosphate ABC transporter substrate-binding protein PstS [K02040]
  pstC (LDL57_00720): phosphate ABC transporter permease PstC [K02037]
  pstA (LDL57_00725): phosphate ABC transporter permease PstA [K02038]
  pstB (LDL57_00730): phosphate ABC transporter ATP-binding protein PstB [K02036; EC 7.3.2.1]
  lptF (LDL57_01545): LPS export ABC transporter permease LptF [K07091]
  lptG (LDL57_01550): LPS export ABC transporter permease LptG [K11720]
  LDL57_01820: D-methionine transport system ATP-binding protein [K02071]
  LDL57_01825: D-methionine transport system permease protein [K02072]
  LDL57_01835: D-methionine transport system substrate-binding protein [K02073]
  metN (LDL57_03535): methionine ABC transporter ATP-binding protein MetN [K02071]
  metI (LDL57_03540): methionine ABC transporter permease MetI [K02072]
  LDL57_03545: D-methionine transport system substrate-binding protein [K02073]
  thiB (LDL57_03845): thiamine ABC transporter substrate binding subunit [K02064]
  thiP (LDL57_03850): thiamine/thiamine pyrophosphate ABC transporter permease ThiP [K02063]
  thiQ (LDL57_03855): thiamine ABC transporter ATP-binding protein ThiQ [K02062; EC 7.6.2.15]
  potA (LDL57_04685): spermidine/putrescine ABC transporter ATP-binding protein PotA [K11072; EC 7.6.2.11]
  potB (LDL57_04690): spermidine/putrescine ABC transporter permease PotB [K11071]
  potC (LDL57_04695): spermidine/putrescine ABC transporter permease PotC [K11070]
  potD (LDL57_04700): spermidine/putrescine ABC transporter substrate-binding protein PotD [K11069]
  lolC (LDL57_06085): lipoprotein-releasing ABC transporter permease subunit LolC [K09808]
  lolD (LDL57_06090): lipoprotein-releasing ABC transporter ATP-binding protein LolD [K09810; EC 7.6.2.-]
  lolE (LDL57_06095): lipoprotein-releasing ABC transporter permease subunit LolE [K09808]
  sapF (LDL57_07475): peptide ABC transporter ATP-binding protein SapF [K19230]
  sapD (LDL57_07480): peptide ABC transporter ATP-binding protein SapD [K19229]
  sapC (LDL57_07485): peptide ABC transporter permease SapC [K19228]
  sapB (LDL57_07490): putrescine ABC transporter permease SapB [K19227]
  sapA (LDL57_07495): peptide ABC transporter substrate-binding protein SapA [K19226]
  znuA (LDL57_08265): zinc ABC transporter substrate-binding protein ZnuA [K09815]
  znuC (LDL57_08270): zinc ABC transporter ATP-binding protein ZnuC [K09817; EC 7.2.2.20]
  znuB (LDL57_08275): zinc ABC transporter permease subunit ZnuB [K09816]
  LDL57_09155: manganese/iron transport system substrate-binding protein [K11604]
  LDL57_09160: manganese/iron transport system ATP-binding protein [K11607]
  LDL57_09165: manganese/iron transport system permease protein [K11605]
  LDL57_09170: manganese/iron transport system permease protein [K11606]
  modC (LDL57_09520): molybdenum ABC transporter ATP-binding protein ModC [K02017; EC 7.3.2.5]
  modB (LDL57_09525): molybdate ABC transporter permease subunit [K02018]
  modA (LDL57_09530): molybdate ABC transporter substrate-binding protein [K02020]
  msbA (LDL57_10180): lipid A ABC transporter ATP-binding protein/permease MsbA [K11085; EC 7.5.2.6]
  cydD (LDL57_10330): cysteine/glutathione ABC transporter permease/ATP-binding protein CydD [K16013]
  cydC (LDL57_10335): cysteine/glutathione ABC transporter ATP-binding protein/permease CydC [K16012]
  macB (LDL57_10365): macrolide ABC transporter ATP-binding protein/permease MacB [K05685; EC 7.6.2.-]
  artP (LDL57_10390): arginine ABC transporter ATP-binding protein ArtP [K10000; EC 7.4.2.1]
  artJ (LDL57_10395): arginine ABC transporter substrate-binding protein [K09997]
  artQ (LDL57_10400): arginine ABC transporter permease ArtQ [K09999]
  artM (LDL57_10405): arginine ABC transporter permease ArtM [K09998]
  LDL57_10835: amino acid ABC transporter ATP-binding protein [K10004; EC 7.4.2.1]
  proV (LDL57_10935): glycine betaine/L-proline ABC transporter ATP-binding protein ProV [K02000; EC 7.6.2.9]
  proW (LDL57_10940): glycine betaine/L-proline ABC transporter permease ProW [K02001]
  proX (LDL57_10945): glycine betaine/L-proline ABC transporter substrate-binding protein ProX [K02002]
  nikA (LDL57_12360): nickel ABC transporter substrate-binding protein [K15584]
  nikB (LDL57_12365): nickel ABC transporter permease subunit NikB [K15585]
  nikC (LDL57_12370): nickel ABC transporter permease subunit NikC [K15586]
  LDL57_12375: nickel import ATP-binding protein NikD [K15587; EC 7.2.2.11]
  nikE (LDL57_12380): nickel import ATP-binding protein NikE [K10824; EC 7.2.2.11]
  LDL57_12640: ATP-binding cassette, subfamily B, multidrug efflux pump [K18890]
  LDL57_12645: ATP-binding cassette, subfamily B, multidrug efflux pump [K18889]
  LDL57_13590: ABC transporter ATP-binding protein [K23188; EC 7.2.2.17, 7.2.2.-]
  LDL57_13595: iron-siderophore transport system permease protein [K23187]
  LDL57_13600: iron-siderophore transport system permease protein [K23186]
  LDL57_13605: iron-siderophore transport system substrate-binding protein [K25286]
  mlaB (LDL57_13870): lipid asymmetry maintenance protein MlaB [K07122]
  mlaC (LDL57_13875): phospholipid-binding protein MlaC [K07323]
  mlaD (LDL57_13880): outer membrane lipid asymmetry maintenance protein MlaD [K02067]
  mlaE (LDL57_13885): lipid asymmetry maintenance ABC transporter permease subunit MlaE [K02066]
  mlaF (LDL57_13890): phospholipid ABC transporter ATP-binding protein MlaF [K02065]
  lptB (LDL57_13915): LPS export ABC transporter ATP-binding protein [K06861; EC 7.5.2.5]
  ftsX (LDL57_14075): permease-like cell division protein FtsX [K09811]
  ftsE (LDL57_14080): cell division ATP-binding protein FtsE [K09812]
  LDL57_15005: dipeptide transport system ATP-binding protein [K12372]
  dppD (LDL57_15010): dipeptide ABC transporter ATP-binding protein [K12371]
  dppC (LDL57_15015): dipeptide ABC transporter permease DppC [K12370]
  dppB (LDL57_15020): dipeptide ABC transporter permease DppB [K12369]
  LDL57_15025: dipeptide transport system substrate-binding protein [K12368]

Compounds on the reference map, across all species:
Orthophosphate; L-Glutamate; D-Glucose; Heme; Manganese; Glycine; Zinc cation; L-Alanine; L-Lysine; L-Aspartate; Glutathione; Sulfate; L-Arginine; L-Glutamine; L-Serine; Copper; L-Ornithine; L-Phenylalanine; Urea; Nitrite; Sucrose; sn-Glycerol 3-phosphate; D-Fructose; Oligopeptide; Dipeptide; Choline; Glycerol; Biotin; D-Ribose; L-Leucine; Putrescine; L-Histidine; myo-Inositol; N-Acetyl-D-glucosamine; L-Proline; L-Amino acid; D-Mannose; Cobalt ion; D-Xylose; L-Valine; Cellobiose; L-Threonine; Maltose; Adenosine; Lactose; Nitrate; Taurine; Riboflavin; L-Arabinose; HCO3-; Nickel; Inosine; Uridine; Spermidine; Thiosulfate; Deoxyguanosine; D-Galacturonate; Lipopolysaccharide; Thiamine; Xylitol; Guanosine; Mannitol; L-Isoleucine; 5-Aminolevulinate; Pectate; Cytidine; Carnitine; L-Cystine; Raffinose; Erythritol; Deoxyuridine; Deoxyadenosine; Betaine; D-Sorbitol; D-Methionine; Phospholipid; Deoxycytidine; Choline sulfate; Cyclomaltodextrin; alpha,alpha-Trehalose; Orthophosphoric monoester; Hydroxyproline; Inositol 1-phosphate; 4-Trimethylammoniobutanoate; 4-Amino-5-hydroxymethyl-2-methylpyrimidine; Sodium cation; Cyanate; D-Allose; Phthalate; Xylobiose; Bacitracin; Chitobiose; Nopaline; D-Rhamnose; Xanthosine; Lipoprotein; Maltotriose; Maltodextrin; Oleandomycin; Isomaltotriose; Digalacturonate; 2-Aminoethylphosphonate; Galactose oligosaccharide; Methyl beta-D-galactoside; (E)-4-(Trimethylammonio)but-2-enoate; Octopine; Ciprofloxacin; Melibiose; Deoxyinosine; Vitamin B12; Fe(III)hydroxamate; Fe(III)dicitrate; Fe-enterobactin; Molybdate; Norfloxacin; Capsular polysaccharide; Lipo-oligosaccharide; Teichoic acid; Hemine; Sparfloxacin; Moxifloxacin; Polymyxin B; Colistin sulfate; Fe2+; Fe3+; Alkanesulfonate; Coelichelin; AI-2; Mannopine; Nickel(2+); N-Formyl-4-amino-5-aminomethyl-2-methylpyrimidine; alpha-1,5-L-Arabinobiose; alpha-1,5-L-Arabinotriose; alpha-1,5-L-Arabinotetraose; Aldotetraouronic acid; Tungstate; D-Galactofuranose; S-Methyl-L-cysteine; Maltotetraose

The pathway described above: ABC transporters - Arsenophonus apicola ArsBeeUS
KEGG pathway aet02010
Class: Environmental Information Processing > Membrane transport

The ATP-binding cassette (ABC) transporters form one of the largest known protein families, and are widespread in bacteria, archaea, and eukaryotes. They couple ATP hydrolysis to active transport of a wide variety of substrates such as ions, sugars, lipids, sterols, peptides, proteins, and drugs. The structure of a prokaryotic ABC transporter usually consists of three components; typically two integral membrane proteins each having six transmembrane segments, two peripheral proteins that bind and hydrolyze ATP, and a periplasmic (or lipoprotein) substrate-binding protein. Many of the genes for the three components form operons as in fact observed in many bacterial and archaeal genomes. On the other hand, in a typical eukaryotic ABC transporter, the membrane spanning protein and the ATP-binding protein are fused, forming a multi-domain protein with the membrane-spanning domain (MSD) and the nucleotide-binding domain (NBD).
